ADP-L-glycero-beta-D-manno-heptose biosynthesis in Aliivibrio salmonicida LFI1238

Class: Nucleotide-sugar biosynthesis. Proteins placed by automatic annotation (unreviewed entries).

Sub-pathway: ADP-L-glycero-beta-D-manno-heptose from D-glycero-beta-D-manno-heptose 7-phosphate
Step 4 of 4: ADP-glyceromanno-heptose 6-epimerase (EC 5.1.3.20). Genes: hldD (VSAL_I0159, B6EPB6)
  ADP-D-glycero-beta-D-manno-heptose = ADP-L-glycero-beta-D-manno-heptose [RHEA:17577]
